Glycosylphosphatidylinositol-anchor biosynthesis in Paracoccidioides brasiliensis

Class: Glycolipid biosynthesis. Proteins placed by automatic annotation (unreviewed entries).

Other members. Genes: PADG_00782 (C1G1P2), PADG_02205 (C1G239), PADG_01260 (C1G2U4), PADG_01327 (C1G311), PADG_01701 (C1G435), PADG_03052 (C1G797), PADG_03349 (C1G844), PADG_04786 (C1GCR4), PADG_05666 (C1GEI0), PADG_06566 (C1GH30), PADG_06688 (C1GHF2), PADG_06808 (C1GHS2), PADG_08058 (C1GLC2), PADG_08571 (C1GMS7), PADG_08657 (C1GMZ7), PADG_11574 (A0A0A0HYD3)
